# Protein modification > lipidation > glycophosphatidylinositol (GPI) anchor addition > GPI transamidase complex > component PIG-K

Organism: Miscanthus sinensis
Source: MapMan bin assignment (PLAZA 5.0)

Genes assigned to this bin (2):
- Misin07G083600
- Misin08G090600

Identifier: 18.3.4.2.1
Parent bin: Protein modification > lipidation > glycophosphatidylinositol (GPI) anchor addition > GPI transamidase complex
